Pathway: Acarbose and validamycin biosynthesis - Muribaculum gordoncarteri
KEGG pathway mgod00525
Organism: Muribaculum gordoncarteri (Prokaryotes > Bacteria > Bacteroidota > Muribaculum)
Genes are placed on KEGG's reference pathway by orthology. The organism may not use every step.
Class: Metabolism > Biosynthesis of other secondary metabolites

Reactions
* D-Glucose 1-phosphate => dTDP-glucose. dTTP + D-Glucose 1-phosphate <=> Diphosphate + dTDP-glucose (R02328, EC 2.7.7.24). Catalysed by glucose-1-phosphate thymidylyltransferase: rfbA (E7746_06505).
* dTDP-glucose => dTDP-4-oxo-6-deoxy-D-glucose. dTDP-glucose <=> dTDP-4-oxo-6-deoxy-D-glucose + H2O (R06513, EC 4.2.1.46). Catalysed by dTDP-glucose 4,6-dehydratase: E7746_06495.
